# ErbB signaling pathway - Perca fluviatilis (European perch)
KEGG pathway pflt04012
Organism: Perca fluviatilis (European perch) (Eukaryotes > Animals > Fishes > other Teleostei)
The steps and any description are KEGG's general ones. This genome's genes are matched to them by orthology.
Only part of this genome's gene assignments is listed here.
Class: Environmental Information Processing > Signal transduction

Interactions and regulation (reference wiring, genes placed by orthology):
  Key: -> activation, -| inhibition, => induced expression, =| repressed expression, --- binding, -+- dissociation, ..> indirect effect, -/- lost interaction, ... state change.
  egfra -> plcg1/plcg2/120565179 [PLCG1]; cbl/120544511 [CBL]; stat5a/120551524 [STAT5B]; crkl/crk/120543747 [CRK] (phosphorylation)
  egfra -> src/120557654 [SRC]; grb2b
  plcg1/plcg2/120565179 [PLCG1] is linked to camk2a group (camk2a, camk2b2, camk2g2, camk2d2, camk2b1, camk2d1, 120551205 [CAMK2]) via D-myo-Inositol 1,4,5-trisphosphate
  plcg1/plcg2/120565179 [PLCG1] is linked to prkcaa/prkcg/si:ch73-374l24.1 via Diacylglycerol
  src/120557654 [SRC] -> 120561713 [PTK2] (phosphorylation)
  crkl/crk/120543747 [CRK] -> abl1/abl2
  grb2b -> sos2/120567073 [SOS]
  sos2/120567073 [SOS] -> kras/zgc:55558
  kras/zgc:55558 -> braf/raf1a/araf
  braf/raf1a/araf -> map2k1/map2k2a/map2k2b (phosphorylation)
  map2k1/map2k2a/map2k2b -> mapk1/mapk3 (phosphorylation)
  mapk1/mapk3 -> myca (phosphorylation)
  grb2b -> gab1
  gab1 -> pik3r1 group (pik3r1, pik3r3b, pik3r2, 120560844 [PIK3R1_2_3], 120567646 [PIK3R1_2_3])
  pik3r1 group is linked to akt2 group (akt2, akt3a, akt1, akt3b, 120543900 [AKT]) via Phosphatidylinositol-3,4,5-trisphosphate
  akt2 group -> mtor (phosphorylation)
  akt2 group -| gsk3ba; cdkn1bb (phosphorylation)
  mtor -> rps6kb1a/rps6kb1b/120557716 [RPS6KB] (phosphorylation)
  egfra -> shc1/shc2/shc3 (phosphorylation)
  shc1/shc2/shc3 -> grb2b
  egfra -> plcg1/plcg2/120565179 [PLCG1]; stat5a/120551524 [STAT5B]; crkl/crk/120543747 [CRK] (phosphorylation)
  egfra -> src/120557654 [SRC]; grb2b
  erbb2 -> shc1/shc2/shc3 (phosphorylation)
  erbb2 -> grb2b
  pak2b group (pak2b, 120549485 [PAK2], 120543726 [PAK3], 120549002 [PAK6]) ..> map2k4b/map2k4a/map2k7
  map2k4b/map2k4a/map2k7 -> mapk10 group (mapk10, mapk8a, mapk8b, mapk9) (phosphorylation)
  mapk10 group -> jun/120568001 [JUN] (phosphorylation)
  nrg2a/nrg2b -> erbb3b
  erbb3b -> pik3r1 group
  the complex of erbb3b + erbb2 -> shc1/shc2/shc3 (phosphorylation)
  the complex of erbb3b + erbb2 -> grb2b
  erbb2 -> shc1/shc2/shc3 (phosphorylation)
  erbb2 -> grb2b; pik3r1 group

Genes:
  plcg1 (120558483): phosphatidylinositol phospholipase C, gamma-1 [K01116; EC 3.1.4.11]
  120565179: phosphatidylinositol phospholipase C, gamma-1 [K01116; EC 3.1.4.11]
  pik3r1 (120545254): phosphoinositide-3-kinase regulatory subunit alpha/beta/delta [K02649]
  120560844: phosphoinositide-3-kinase regulatory subunit alpha/beta/delta [K02649]
  pik3r3b (120565166): phosphoinositide-3-kinase regulatory subunit alpha/beta/delta [K02649]
  120567646: phosphoinositide-3-kinase regulatory subunit alpha/beta/delta [K02649]
  pik3r2 (120568184): phosphoinositide-3-kinase regulatory subunit alpha/beta/delta [K02649]
  prkcaa (120567292): classical protein kinase C alpha type [K02677; EC 2.7.11.13]
  si:ch73-374l24.1 (120574717): classical protein kinase C alpha type [K02677; EC 2.7.11.13]
  gsk3ba (120569650): glycogen synthase kinase 3 beta [K03083; EC 2.7.11.26]
  sos2 (120548748): son of sevenless [K03099]
  120567073: son of sevenless [K03099]
  egfra (120568594): epidermal growth factor receptor [K04361; EC 2.7.10.1]
  grb2b (120574217): growth factor receptor-bound protein 2 [K04364]
  braf (120553642): B-Raf proto-oncogene serine/threonine-protein kinase [K04365; EC 2.7.11.1]
  raf1a (120559631): RAF proto-oncogene serine/threonine-protein kinase [K04366; EC 2.7.11.1]
  map2k1 (120563377): mitogen-activated protein kinase kinase 1 [K04368; EC 2.7.12.2]
  map2k2a (120565828): mitogen-activated protein kinase kinase 2 [K04369; EC 2.7.12.2]
  map2k2b (120568746): mitogen-activated protein kinase kinase 2 [K04369; EC 2.7.12.2]
  mapk1 (120560716): mitogen-activated protein kinase 1/3 [K04371; EC 2.7.11.24]
  mapk3 (120574769): mitogen-activated protein kinase 1/3 [K04371; EC 2.7.11.24]
  myca (120552685): Myc proto-oncogene protein [K04377]
  120549485: p21-activated kinase 2 [K04410; EC 2.7.11.1]
  pak2b (120565002): p21-activated kinase 2 [K04410; EC 2.7.11.1]
  map2k4b (120550896): mitogen-activated protein kinase kinase 4 [K04430; EC 2.7.12.2]
  map2k4a (120574160): mitogen-activated protein kinase kinase 4 [K04430; EC 2.7.12.2]
  map2k7 (120565822): mitogen-activated protein kinase kinase 7 [K04431; EC 2.7.12.2]
  120543747: C-crk adapter molecule crk [K04438]
  crkl (120545742): C-crk adapter molecule crk [K04438]
  crk (120574169): C-crk adapter molecule crk [K04438]
  mapk10 (120545053): mitogen-activated protein kinase 8/9/10 (c-Jun N-terminal kinase) [K04440; EC 2.7.11.24]
  mapk8a (120548532): mitogen-activated protein kinase 8/9/10 (c-Jun N-terminal kinase) [K04440; EC 2.7.11.24]
  mapk8b (120550795): mitogen-activated protein kinase 8/9/10 (c-Jun N-terminal kinase) [K04440; EC 2.7.11.24]
  mapk9 (120566669): mitogen-activated protein kinase 8/9/10 (c-Jun N-terminal kinase) [K04440; EC 2.7.11.24]
  jun (120565997): transcription factor AP-1 [K04448]
  120568001: transcription factor AP-1 [K04448]
  120543900: RAC serine/threonine-protein kinase [K04456; EC 2.7.11.1]
  akt2 (120547677): RAC serine/threonine-protein kinase [K04456; EC 2.7.11.1]
  akt3a (120548253): RAC serine/threonine-protein kinase [K04456; EC 2.7.11.1]
  akt1 (120549296): RAC serine/threonine-protein kinase [K04456; EC 2.7.11.1]
  akt3b (120570659): RAC serine/threonine-protein kinase [K04456; EC 2.7.11.1]
  camk2a (120544144): calcium/calmodulin-dependent protein kinase (CaM kinase) II [K04515; EC 2.7.11.17]
  camk2b2 (120545415): calcium/calmodulin-dependent protein kinase (CaM kinase) II [K04515; EC 2.7.11.17]
  camk2g2 (120548088): calcium/calmodulin-dependent protein kinase (CaM kinase) II [K04515; EC 2.7.11.17]
  120551205: calcium/calmodulin-dependent protein kinase (CaM kinase) II [K04515; EC 2.7.11.17]
  camk2d2 (120558051): calcium/calmodulin-dependent protein kinase (CaM kinase) II [K04515; EC 2.7.11.17]
  camk2b1 (120560094): calcium/calmodulin-dependent protein kinase (CaM kinase) II [K04515; EC 2.7.11.17]
  camk2d1 (120572448): calcium/calmodulin-dependent protein kinase (CaM kinase) II [K04515; EC 2.7.11.17]
  rps6kb1a (120544454): ribosomal protein S6 kinase beta [K04688; EC 2.7.11.1]
  rps6kb1b (120552745): ribosomal protein S6 kinase beta [K04688; EC 2.7.11.1]
  120557716: ribosomal protein S6 kinase beta [K04688; EC 2.7.11.1]
  120544511: E3 ubiquitin-protein ligase CBL [K04707; EC 2.3.2.27]
  cbl (120572329): E3 ubiquitin-protein ligase CBL [K04707; EC 2.3.2.27]
  erbb2 (120551623): receptor tyrosine-protein kinase erbB-2 [K05083; EC 2.7.10.1]
  erbb3b (120559374): receptor tyrosine-protein kinase erbB-3 [K05084; EC 2.7.10.1]
  nrg2a (120544429): neuregulin 2 [K05456]
  nrg2b (120566961): neuregulin 2 [K05456]
  120557654: tyrosine-protein kinase Src [K05704; EC 2.7.10.2]
  src (120558359): tyrosine-protein kinase Src [K05704; EC 2.7.10.2]
  120561713: focal adhesion kinase 1 [K05725; EC 2.7.10.2]
  120543726: p21-activated kinase 3 [K05733; EC 2.7.11.1]
  120549002: p21-activated kinase 6 [K05735; EC 2.7.11.1]
  plcg2 (120563966): phosphatidylinositol phospholipase C, gamma-2 [K05859; EC 3.1.4.11]
  shc1 (120563069): SHC-transforming protein 1 [K06279]
  abl1 (120544981): abelson tyrosine-protein kinase 1 [K06619; EC 2.7.10.2]
  cdkn1bb (120564586): cyclin-dependent kinase inhibitor 1B [K06624]
  mtor (120558673): serine/threonine-protein kinase mTOR [K07203; EC 2.7.11.1]
  kras (120563599): GTPase KRas [K07827]
  zgc:55558 (120574011): GTPase KRas [K07827]
  araf (120560376): A-Raf proto-oncogene serine/threonine-protein kinase [K08845; EC 2.7.11.1]
  abl2 (120565948): abelson tyrosine-protein kinase 2 [K08887; EC 2.7.10.2]
  gab1 (120556822): GRB2-associated-binding protein 1 [K09593]
  120551524: signal transducer and activator of transcription 5B [K11224]
  stat5a (120574668): signal transducer and activator of transcription 5B [K11224]
  shc2 (120565342): SHC-transforming protein 2 [K17447]
  shc3 (120544957): SHC-transforming protein 3 [K17448]
  prkcg (120562986): classical protein kinase C gamma type [K19663; EC 2.7.11.13]
